# RNA > processing > siRNA methyltransferase

Organism: Physcomitrium patens
Source: MapMan bin assignment (MapMan 3, cosmoss V1.6)

Genes assigned to this bin (1):
- Pp1s283_7V6.1

Identifier: 27.1.21
Parent bin: RNA > processing
